L-methionine biosynthesis via de novo pathway in Cognaticolwellia beringensis

Class: Amino-acid biosynthesis. Proteins placed by automatic annotation (unreviewed entries).

Sub-pathway: L-homoserine from L-aspartate
Step 1 of 3: aspartate kinase (EC 2.7.2.4). Genes: B5D82_18335 (A0A222GCF5)
  L-aspartate + ATP = 4-phospho-L-aspartate + ADP [RHEA:23776]
Step 1 of 3: aspartate kinase (EC 2.7.2.4); homoserine dehydrogenase (EC 1.1.1.3). Genes: B5D82_09880 (A0A222G8V6), B5D82_11785 (A0A222G909)
  L-aspartate + ATP = 4-phospho-L-aspartate + ADP [RHEA:23776]
  L-homoserine + NAD(+) = L-aspartate 4-semialdehyde + NADH + H(+) [RHEA:15757]
  L-homoserine + NADP(+) = L-aspartate 4-semialdehyde + NADPH + H(+) [RHEA:15761]
Step 2 of 3: aspartate-semialdehyde dehydrogenase (EC 1.2.1.11). Genes: asd (B5D82_13040, A0A222G9N8)
  L-aspartate 4-semialdehyde + phosphate + NADP(+) = 4-phospho-L-aspartate + NADPH + H(+) [RHEA:24284]
Step 3 of 3: homoserine dehydrogenase (EC 1.1.1.3). Genes: B5D82_12870 (A0A222GAB8)
  L-homoserine + NAD(+) = L-aspartate 4-semialdehyde + NADH + H(+) [RHEA:15757]

Sub-pathway: L-methionine from L-homocysteine (MetH route)
Step 1 of 1: methionine synthase (EC 2.1.1.13). Genes: B5D82_14180 (A0A222GB00)
  (6S)-5-methyl-5,6,7,8-tetrahydrofolate + L-homocysteine = (6S)-5,6,7,8-tetrahydrofolate + L-methionine [RHEA:11172]

Sub-pathway: O-succinyl-L-homoserine from L-homoserine
Step 1 of 1: homoserine O-succinyltransferase (EC 2.3.1.46). Genes: metAS (B5D82_14175, A0A222GDR6)
  L-homoserine + succinyl-CoA = O-succinyl-L-homoserine + CoA [RHEA:22008]
